# Phytohormone action > cytokinin > biosynthesis

Organism: Physcomitrium patens
Source: MapMan bin assignment (MapMan store resource 542)

Phytohormone action > cytokinin > biosynthesis > cytokinin phosphoribohydrolase (LOG) (9):
pp3c12_8430v3.1, pp3c13_19580v3.1, pp3c13_19630v3.1, pp3c26_2730v3.1, pp3c27_3060v3.1, pp3c3_20740v3.1, pp3c4_15150v3.1, pp3c6_28650v3.1, pp3c6_28670v3.1

Identifier: 11.4.1
Parent bin: Phytohormone action > cytokinin
Child terms with annotated genes: Phytohormone action > cytokinin > biosynthesis > cytokinin phosphoribohydrolase (LOG) (9)
